L-proline biosynthesis in Vanessa tameamea

Class: Amino-acid biosynthesis. Proteins placed by automatic annotation (unreviewed entries).

Sub-pathway: L-glutamate 5-semialdehyde from L-glutamate
Step 2 of 2: glutamate-5-semialdehyde dehydrogenase (EC 1.2.1.41); glutamate 5-kinase (EC 2.7.2.11). Genes: LOC113400875 (A0A8B8IGW9)
  L-glutamate 5-semialdehyde + phosphate + NADP(+) = L-glutamyl 5-phosphate + NADPH + H(+) [RHEA:19541]
  L-glutamate + ATP = L-glutamyl 5-phosphate + ADP [RHEA:14877]

Sub-pathway: L-glutamate 5-semialdehyde from L-ornithine
Step 1 of 1: ornithine aminotransferase (EC 2.6.1.13). Genes: LOC113402025 (A0A8B8IN80)
  a 2-oxocarboxylate + L-ornithine = L-glutamate 5-semialdehyde + an L-alpha-amino acid [RHEA:13877]

Sub-pathway: L-proline from L-glutamate 5-semialdehyde
Step 1 of 1: pyrroline-5-carboxylate reductase (EC 1.5.1.2). Genes: LOC113392991 (A0A8B8HKU2)
  L-proline + NADP(+) = (S)-1-pyrroline-5-carboxylate + NADPH + 2 H(+) [RHEA:14109]
Step 1 of 1: pyrroline-5-carboxylate reductase (EC 1.5.1.2). Genes: LOC113393686 (A0A8B8HNQ9)
  L-proline + NADP(+) = (S)-1-pyrroline-5-carboxylate + NADPH + 2 H(+) [RHEA:14109]
  L-proline + NAD(+) = (S)-1-pyrroline-5-carboxylate + NADH + 2 H(+) [RHEA:14105]
